# Mcph1
Organism: Rattus norvegicus (translated from human by orthology)
Identifier: D3ZJM7

Regulation collected from pathway and interaction resources:
- A0A8I5ZYY0 activates Mcph1 [BioGRID, HINT, SPIKE; PMID 22154951, 22908299, 17599047]
- A6J3X1 activates Mcph1 [BioGRID, HINT, SPIKE; PMID 22154951, 22908299, 17599047]
- A6KLN9 activates Mcph1 [BioGRID, HINT, SPIKE; PMID 22154951, 22908299, 17599047]
- A6KNB5 activates Mcph1 [BioGRID, HINT, SPIKE; PMID 22154951, 22908299, 17599047]
- H2ac18 (Histone H2A type 2-A) activates Mcph1 [BioGRID, HINT, SPIKE; PMID 22154951, 22908299, 17599047]
- H2ac25 (Histone H2A type 3) activates Mcph1 [BioGRID, HINT, SPIKE; PMID 22154951, 22908299, 17599047]
- H2aj (Histone H2A.J) activates Mcph1 [BioGRID, HINT, SPIKE; PMID 22154951, 22908299, 17599047]
- Hist1h2anl2 activates Mcph1 [BioGRID, HINT, SPIKE; PMID 22154951, 22908299, 17599047]
- Atr acts on Mcph1 [PhosphoSite, REACH, Sparser; PMID 25301947, 25870538]
- Signalling regulators without a cited paper, each acts on Mcph1: A6J4J4 [PhosphoSite]
- A0A0G2JSI8 regulates transcription of Mcph1 [HTRIdb; PMID 20610535]
- Binding partners, no direction known: A0A8I6AX32 [HINT, Lit-BM-17; PMID 22139841]; E2f2 [DOMINO, SPIKE; PMID 18660752]; Mcph1 [DOMINO, HINT, Lit-BM-17; PMID 18660752, 19925808, 22139841, 22154951, 22908299]; Terf2 [DIP, HINT, LMPID, Lit-BM-17; PMID 19287395, 33203878]